Thiamine diphosphate biosynthesis in Dietzia lutea

Class: Cofactor biosynthesis. Proteins placed by automatic annotation (unreviewed entries).

Sub-pathway: 4-amino-2-methyl-5-diphosphomethylpyrimidine from 5-amino-1-(5-phospho-D-ribosyl)imidazole
Step 2 of 3: hydroxymethylpyrimidine kinase (EC 2.7.1.49); phosphooxymethylpyrimidine kinase (EC 2.7.4.7). Genes: A6035_07055 (A0A2S1RC27)
  4-amino-5-hydroxymethyl-2-methylpyrimidine + ATP = 4-amino-2-methyl-5-(phosphooxymethyl)pyrimidine + ADP + H(+) [RHEA:23096]
  4-amino-2-methyl-5-(phosphooxymethyl)pyrimidine + ATP = 4-amino-2-methyl-5-(diphosphooxymethyl)pyrimidine + ADP [RHEA:19893]

Sub-pathway: 4-methyl-5-(2-phosphoethyl)-thiazole from 5-(2-hydroxyethyl)-4-methylthiazole
Step 1 of 1: hydroxyethylthiazole kinase (EC 2.7.1.50). Genes: thiM (A6035_15595, A0A2S1RCN3)
  5-(2-hydroxyethyl)-4-methylthiazole + ATP = 4-methyl-5-(2-phosphooxyethyl)-thiazole + ADP + H(+) [RHEA:24212]

Sub-pathway: thiamine phosphate from 4-amino-2-methyl-5-diphosphomethylpyrimidine and 4-methyl-5-(2-phosphoethyl)-thiazole
Step 1 of 1: thiamine phosphate synthase (EC 2.5.1.3). Genes: thiE (A6035_14065, A0A2S1RA22), thiE (A6035_15600, A0A2S1RAQ0)
  2-(2-carboxy-4-methylthiazol-5-yl)ethyl phosphate + 4-amino-2-methyl-5-(diphosphooxymethyl)pyrimidine + 2 H(+) = thiamine phosphate + CO2 + diphosphate [RHEA:47848]
  2-[(2R,5Z)-2-carboxy-4-methylthiazol-5(2H)-ylidene]ethyl phosphate + 4-amino-2-methyl-5-(diphosphooxymethyl)pyrimidine + 2 H(+) = thiamine phosphate + CO2 + diphosphate [RHEA:47844]
  4-methyl-5-(2-phosphooxyethyl)-thiazole + 4-amino-2-methyl-5-(diphosphooxymethyl)pyrimidine + H(+) = thiamine phosphate + diphosphate [RHEA:22328]

Sub-pathway: thiamine diphosphate from thiamine phosphate
Step 1 of 1: thiamine-phosphate kinase (EC 2.7.4.16). Genes: thiL (A6035_09040, A0A2S1RC55)
  thiamine phosphate + ATP = thiamine diphosphate + ADP [RHEA:15913]

Not placed at a step:
Member: thiazole synthase (EC 2.8.1.10). Genes: thiG (A6035_13705, A0A2S1RCK0)
  [ThiS sulfur-carrier protein]-C-terminal-Gly-aminoethanethioate + 2-iminoacetate + 1-deoxy-D-xylulose 5-phosphate = [ThiS sulfur-carrier protein]-C-terminal Gly-Gly + 2-[(2R,5Z)-2-carboxy-4-methylthiazol-5(2H)-ylidene]ethyl phosphate + 2 H2O + H(+) [RHEA:26297]
